seleno-amino acid detoxification and volatilization I in Paragemmobacter aquarius
Subsystem of Gemmobacter-aquarius (paromita98/RECONSTRUCTION-OF-GENOME-SCALE-METABOLIC-MODEL), a genome-scale metabolic model of Paragemmobacter aquarius. It holds 6 reactions and 2 genes.

reaction | equation | compartment | EC | gene rule | PMID
S-Adenosyl-L-methionine:L-methionine S-methyltransferase | L-Methionine + S-Adenosyl-L-methionine <=> S-Adenosyl-homocysteine + S-Methyl-L-methionine | cytosol | 2.1.1.12 | - | -
L-methionine methanethiol-lyase (deaminating;2-oxobutanoate-forming) | H2O + L-Methionine => NH3 + MTTL + 2-Oxobutyrate | cytosol | 4.4.1.11 | NZ_CP028918_1_2382797_2381646 | -
Selenomethionine methanethiol-lyase (deaminating) | H2O + Selenomethionine <=> NH3 + 2-Oxobutyrate + Methaneselenol | cytosol | 4.4.1.11 | NZ_CP028918_1_2382797_2381646 or NZ_CP028918_1_3195587_3194559 | -
L-methionine methanethiol-lyase | L-Methionine <=> MTTL + 2-Aminobut-2-enoate | cytosol | 4.4.1.11 | NZ_CP028918_1_2382797_2381646 | -
2-Aminobut-2-enoate aminohydrolase (spontaneous) | H2O + 2-Aminobut-2-enoate => NH3 + 2-Oxobutyrate | cytosol | 4.4.1.2 | NZ_CP028918_1_2382797_2381646 or NZ_CP028918_1_3195587_3194559 | -
S-Adenosyl-L-methionine:L-methionine S-methyltransferase | S-Adenosyl-L-methionine + Selenomethionine => S-Adenosyl-homocysteine + Se-Methylselenomethionine | cytosol | 2.1.1.12 | - | -